A KEGG organism pathway
Organism: Phlebotomus papatasi (Eukaryotes > Animals > Insects > Diptera)
Projected from a reference pathway through KEGG orthologs, so not all of it need apply to this organism.
Only part of this genome's gene assignments is listed here.

[Reactions]
Morphine (BAN) => Morphine-3-glucuronide. Morphine + UDP-glucuronate <=> Morphine-3-glucuronide + UDP (R08262, EC 2.4.1.17). Catalysed by glucuronosyltransferase: 129799934, 129801502, 129801507, 129805342, 129807555.
Morphine (BAN) => Morphine-6-glucuronide. Morphine + UDP-glucuronate <=> Morphine-6-glucuronide + UDP (R08263, EC 2.4.1.17). Catalysed by glucuronosyltransferase: 129799934, 129801502, 129801507, 129805342, 129807555.
Codeine (USP) => Codeine-6-glucuronide. UDP-glucuronate + Codeine <=> UDP + Codeine-6-glucuronide (R08261, EC 2.4.1.17). Catalysed by glucuronosyltransferase: 129799934, 129801502, 129801507, 129805342, 129807555.
Aldophosphamide => 4-Glutathionyl cyclophosphamide. Aldophosphamide + Glutathione <=> 4-Glutathionyl cyclophosphamide + H2O (R08280, EC 2.5.1.18). Catalysed by prostaglandin-H2 D-isomerase / glutathione transferase: GstS1 (129803434).
Aldophosphamide => Alcophosphamide. Aldophosphamide + NADH + H+ <=> Alcophosphamide + NAD+ (R08281, EC 1.1.1.1). Catalysed by S-(hydroxymethyl)glutathione dehydrogenase / alcohol dehydrogenase: Fdh (129804521).
2-Phenyl-1,3-propanediol monocarbamate => 3-Carbamoyl-2-phenylpropionaldehyde. 2-Phenyl-1,3-propanediol monocarbamate + NAD+ <=> 3-Carbamoyl-2-phenylpropionaldehyde + NADH + H+ (R08306, EC 1.1.1.1). Catalysed by S-(hydroxymethyl)glutathione dehydrogenase / alcohol dehydrogenase: Fdh.
4-Hydroxy-5-phenyltetrahydro-1,3-oxazin-2-one => 5-Phenyl-1,3-oxazinane-2,4-dione. 4-Hydroxy-5-phenyltetrahydro-1,3-oxazin-2-one + NAD+ <=> 5-Phenyl-1,3-oxazinane-2,4-dione + NADH + H+ (R08310, EC 1.1.1.1). Catalysed by S-(hydroxymethyl)glutathione dehydrogenase / alcohol dehydrogenase: Fdh.

This pathway is Drug metabolism - cytochrome P450 - Phlebotomus papatasi.
KEGG pathway ppap00982
Class: Metabolism > Xenobiotics biodegradation and metabolism
